AGORA2 Eggerthella lenta 1160AFAA: Pyrimidine synthesis
Organism: Eggerthella lenta 1160AFAA
9 reactions and 40 genes.

- 2 ATP + L-glutamine + H2O + Bicarbonate -> 2 ADP + Carbamoyl phosphate + L-glutamate + 2 H+ + phosphate in the cytosol. Carbamoyl-Phosphate Synthase (Glutamine-Hydrolysing) (EC 6.3.5.5), encoded by (Eggerthella_lenta_1160AFAABroad.CDS.1483 or Eggerthella_lenta_1160AFAABroad.CDS.1483_CDS) and (Eggerthella_lenta_1160AFAABroad.CDS.1482_CDS or Eggerthella_lenta_1160AFAABroad.CDS.1482). Rhea 18636; KEGG R00575; MetaNetX MNXR96485.
- L-aspartate + Carbamoyl phosphate -> N-Carbamoyl-L-aspartate + H+ + phosphate in the cytosol. aspartate carbamoyltransferase (EC 2.1.3.2), encoded by (Eggerthella_lenta_1160AFAABroad.CDS.3553_CDS or Eggerthella_lenta_1160AFAABroad.CDS.1477_CDS or Eggerthella_lenta_1160AFAABroad.CDS.3553 or Eggerthella_lenta_1160AFAABroad.CDS.1477) or (Eggerthella_lenta_1160AFAABroad.CDS.2647 or Eggerthella_lenta_1160AFAABroad.CDS.2647_CDS or Eggerthella_lenta_1160AFAABroad.CDS.2370 or Eggerthella_lenta_1160AFAABroad.CDS.2361_CDS or Eggerthella_lenta_1160AFAABroad.CDS.2370_CDS or Eggerthella_lenta_1160AFAABroad.CDS.2361). Rhea 20016; KEGG R01397; MetaNetX MNXR96080.
- (S)-dihydroorotate + H2O <-> N-Carbamoyl-L-aspartate + H+ in the cytosol. Dihydroorotase (EC 3.5.2.3), encoded by Eggerthella_lenta_1160AFAABroad.CDS.1478_CDS or Eggerthella_lenta_1160AFAABroad.CDS.1478. Rhea 24299; KEGG R01993; MetaNetX MNXR97428.
- ATP + L-glutamine + H2O + UTP -> ADP + CTP + L-glutamate + 2 H+ + phosphate in the cytosol. CTP Synthase (Glutamine) (EC 6.3.4.2), encoded by (Eggerthella_lenta_1160AFAABroad.CDS.2739 or Eggerthella_lenta_1160AFAABroad.CDS.2739_CDS) or (Eggerthella_lenta_1160AFAABroad.CDS.3332_CDS or Eggerthella_lenta_1160AFAABroad.CDS.3332). Rhea 26429; KEGG R00573; MetaNetX MNXR96945.
- (S)-dihydroorotate + Ubiquinone-8 -> Orotate + Ubiquinol-8 in the cytosol. dihydoorotic acid dehydrogenase (quinone8) (EC 1.3.5.2), encoded by (Eggerthella_lenta_1160AFAABroad.CDS.1488 or Eggerthella_lenta_1160AFAABroad.CDS.1488_CDS) and (Eggerthella_lenta_1160AFAABroad.CDS.1489_CDS or Eggerthella_lenta_1160AFAABroad.CDS.1489). MetaNetX MNXR68704.
- Orotate + 5-Phospho-alpha-D-ribose 1-diphosphate -> Orotidine 5-phosphate + Diphosphate in the cytosol. Orotidine-5-phosphate pyrophosphate phosphoribosyltransferase (EC 2.4.2.10), encoded by (Eggerthella_lenta_1160AFAABroad.CDS.374_CDS or Eggerthella_lenta_1160AFAABroad.CDS.374) or (Eggerthella_lenta_1160AFAABroad.CDS.2554_CDS or Eggerthella_lenta_1160AFAABroad.CDS.3098 or Eggerthella_lenta_1160AFAABroad.CDS.2554 or Eggerthella_lenta_1160AFAABroad.CDS.3098_CDS). MetaNetX MNXR69599.
- H+ + Orotidine 5-phosphate -> CO2 + UMP in the cytosol. Orotidine-5-Phosphate Decarboxylase (EC 4.1.1.23), encoded by Eggerthella_lenta_1160AFAABroad.CDS.1490 or Eggerthella_lenta_1160AFAABroad.CDS.1490_CDS. Rhea 11599; KEGG R00965; MetaNetX MNXR102190.
- (S)-dihydroorotate + Menaquinone 8 -> Menaquinol 8 + Orotate in the cytosol. dihydroorotic acid (menaquinone-8) (EC 1.3.5.2), encoded by (Eggerthella_lenta_1160AFAABroad.CDS.1488 or Eggerthella_lenta_1160AFAABroad.CDS.1488_CDS) and (Eggerthella_lenta_1160AFAABroad.CDS.1489 or Eggerthella_lenta_1160AFAABroad.CDS.1489_CDS). MetaNetX MNXR26702.
- alpha-D-Ribose 5-phosphate + uracil <-> H2O + Pseudouridine 5-phosphate in the cytosol. yUMP synthetase (EC 4.2.1.70), encoded by ((Eggerthella_lenta_1160AFAABroad.CDS.2899_CDS or Eggerthella_lenta_1160AFAABroad.CDS.2899) and (Eggerthella_lenta_1160AFAABroad.CDS.1358_CDS or Eggerthella_lenta_1160AFAABroad.CDS.1358)) or unknown genes and (Eggerthella_lenta_1160AFAABroad.CDS.1873_CDS or Eggerthella_lenta_1160AFAABroad.CDS.1873) and unknown gene and (Eggerthella_lenta_1160AFAABroad.CDS.1671_CDS or Eggerthella_lenta_1160AFAABroad.CDS.1671)). MetaNetX MNXR70083.

Genes: Eggerthella_lenta_1160AFAABroad.CDS.3553_CDS, Eggerthella_lenta_1160AFAABroad.CDS.1477_CDS, Eggerthella_lenta_1160AFAABroad.CDS.3553, Eggerthella_lenta_1160AFAABroad.CDS.1477, Eggerthella_lenta_1160AFAABroad.CDS.2647, Eggerthella_lenta_1160AFAABroad.CDS.2647_CDS, Eggerthella_lenta_1160AFAABroad.CDS.2370, Eggerthella_lenta_1160AFAABroad.CDS.2361_CDS, Eggerthella_lenta_1160AFAABroad.CDS.2370_CDS, Eggerthella_lenta_1160AFAABroad.CDS.2361, Eggerthella_lenta_1160AFAABroad.CDS.1483, Eggerthella_lenta_1160AFAABroad.CDS.1483_CDS, Eggerthella_lenta_1160AFAABroad.CDS.1482_CDS, Eggerthella_lenta_1160AFAABroad.CDS.1482, Eggerthella_lenta_1160AFAABroad.CDS.2739, Eggerthella_lenta_1160AFAABroad.CDS.2739_CDS, Eggerthella_lenta_1160AFAABroad.CDS.3332_CDS, Eggerthella_lenta_1160AFAABroad.CDS.3332, Eggerthella_lenta_1160AFAABroad.CDS.1488, Eggerthella_lenta_1160AFAABroad.CDS.1488_CDS, Eggerthella_lenta_1160AFAABroad.CDS.1489_CDS, Eggerthella_lenta_1160AFAABroad.CDS.1489, Eggerthella_lenta_1160AFAABroad.CDS.1478_CDS, Eggerthella_lenta_1160AFAABroad.CDS.1478, Eggerthella_lenta_1160AFAABroad.CDS.1490, Eggerthella_lenta_1160AFAABroad.CDS.1490_CDS, Eggerthella_lenta_1160AFAABroad.CDS.374_CDS, Eggerthella_lenta_1160AFAABroad.CDS.374, Eggerthella_lenta_1160AFAABroad.CDS.2554_CDS, Eggerthella_lenta_1160AFAABroad.CDS.3098, Eggerthella_lenta_1160AFAABroad.CDS.2554, Eggerthella_lenta_1160AFAABroad.CDS.3098_CDS, Eggerthella_lenta_1160AFAABroad.CDS.2899_CDS, Eggerthella_lenta_1160AFAABroad.CDS.2899, Eggerthella_lenta_1160AFAABroad.CDS.1358_CDS, Eggerthella_lenta_1160AFAABroad.CDS.1358, Eggerthella_lenta_1160AFAABroad.CDS.1873_CDS, Eggerthella_lenta_1160AFAABroad.CDS.1873, Eggerthella_lenta_1160AFAABroad.CDS.1671_CDS, Eggerthella_lenta_1160AFAABroad.CDS.1671